NAD(+) biosynthesis in Agromyces atrinae

Class: Cofactor biosynthesis. Proteins placed by automatic annotation (unreviewed entries).

Sub-pathway: iminoaspartate from L-aspartate (oxidase route)
Step 1 of 1: L-aspartate oxidase (EC 1.4.3.16). Genes: nadB (ESP50_13225, A0A4Q2M1H9)
  L-aspartate + O2 = iminosuccinate + H2O2 [RHEA:25876]

Sub-pathway: nicotinate D-ribonucleotide from nicotinate
Step 1 of 1: nicotinate phosphoribosyltransferase (EC 6.3.4.21). Genes: ESP50_14610 (A0A4Q2M8H9)
  5-phospho-alpha-D-ribose 1-diphosphate + nicotinate + ATP + H2O = nicotinate beta-D-ribonucleotide + ADP + phosphate + diphosphate [RHEA:36163]

Sub-pathway: quinolinate from L-kynurenine
Step 2 of 3: kynureninase (EC 3.7.1.3). Genes: ESP50_00075 (A0A4Q2MC26)
  L-kynurenine + H2O = anthranilate + L-alanine + H(+) [RHEA:16813]
  3-hydroxy-L-kynurenine + H2O = 3-hydroxyanthranilate + L-alanine + H(+) [RHEA:25143]

Sub-pathway: quinolinate from iminoaspartate
Step 1 of 1: quinolinate synthase (EC 2.5.1.72). Genes: nadA (ESP50_13220, A0A4Q2M1H8)
  iminosuccinate + dihydroxyacetone phosphate = quinolinate + phosphate + 2 H2O + H(+) [RHEA:25888]

Sub-pathway: nicotinate D-ribonucleotide from quinolinate
Step 1 of 1: nicotinate-nucleotide diphosphorylase (carboxylating) (EC 2.4.2.19). Genes: ESP50_13230 (A0A4V1R233)
  nicotinate beta-D-ribonucleotide + CO2 + diphosphate = quinolinate + 5-phospho-alpha-D-ribose 1-diphosphate + 2 H(+) [RHEA:12733]

Sub-pathway: deamido-NAD(+) from nicotinate D-ribonucleotide
Step 1 of 1: nicotinate-nucleotide adenylyltransferase (EC 2.7.7.18). Genes: nadD (ESP50_09000, A0A4Q2M3Z9)
  nicotinate beta-D-ribonucleotide + ATP + H(+) = deamido-NAD(+) + diphosphate [RHEA:22860]

Sub-pathway: NAD(+) from deamido-NAD(+) (ammonia route)
Step 1 of 1: NAD(+) synthase (EC 6.3.1.5). Genes: nadE (ESP50_04490, A0A4Q2M5K9)
  deamido-NAD(+) + NH4(+) + ATP = AMP + diphosphate + NAD(+) + H(+) [RHEA:21188]
